AMP biosynthesis via de novo pathway in Terrabacter aerolatus

Class: Purine metabolism. Proteins placed by automatic annotation (unreviewed entries).

Sub-pathway: AMP from IMP
Step 1 of 2: adenylosuccinate synthase (EC 6.3.4.4). Genes: purA (TAE01_38570, A0A512D6Q2)
  IMP + L-aspartate + GTP = N(6)-(1,2-dicarboxyethyl)-AMP + GDP + phosphate + 2 H(+) [RHEA:15753]
Step 2 of 2: adenylosuccinate lyase (EC 4.3.2.2). Genes: TAE01_02200 (A0A512CWN4)
  (2S)-2-[5-amino-1-(5-phospho-beta-D-ribosyl)imidazole-4-carboxamido]succinate = 5-amino-1-(5-phospho-beta-D-ribosyl)imidazole-4-carboxamide + fumarate [RHEA:23920]
  N(6)-(1,2-dicarboxyethyl)-AMP = fumarate + AMP [RHEA:16853]
